A KEGG organism pathway
Organism: Setaria viridis (green foxtail) (Eukaryotes > Plants > Monocots > Grass family)
Genes are placed on KEGG's reference pathway by orthology. The organism may not use every step.
Only part of this genome's gene assignments is listed here.

## Genes
  117842497: ATP-binding cassette, subfamily B (MDR/TAP), member 10 [K05657]
  117834125: putative multidrug resistance protein isoform X1 [K05658; EC 7.6.2.2]
  117864061: ABC transporter B family member 19 [K05658; EC 7.6.2.2]
  117838627: ATP-binding cassette, subfamily B (MDR/TAP), member 7 [K05662]
  117853950: ATP-binding cassette, subfamily C (CFTR/MRP), member 10 [K05674]
  117838737: ABC transporter G family member 41 isoform X1 [K08711]
  117842023: ABC transporter G family member 43 isoform X1 [K08711]
  117843770: ABC transporter G family member 53 [K08711]
  117846559: ABC transporter G family member 45 isoform X1 [K08711]
  117856821: ABC transporter G family member 37 [K08711]
  117860689: ABC transporter G family member 45 [K08711]

The pathway described above: ABC transporters - Setaria viridis (green foxtail)
KEGG pathway svs02010
Class: Environmental Information Processing > Membrane transport
